ascorbate glutathione cycle

Organism: Calotropis gigantea
Source: CgiganteaCyc enzyme list, placed on PMN pathways by enzyme name (computationally predicted pathway/genome database)

Identifier: PWY-2261
Synonyms: hydrogen peroxide detoxification
Pathway class: Reactive Oxygen Species Degradation
Evidence in the reference record: computational

Summary (from the reference record of this pathway):
Many metabolic processes, including respiration, photosynthetic electron transport and oxidation of glycolate in photorespiration, generate active oxygen species such as singleton oxygen and hydrogen peroxide. The toxic singleton oxygen and hydrogen peroxide can damage membrane lipids and certain enzymes and thus interrupt the cell function. The ascorbate-glutathione cycle scavenges hydrogen peroxide. In this cycle, ascorbate and glutathione are not consumed. They transfer reducing power from NADPH and reduce hydrogen peroxide to H2O. Hydrogen peroxide is reduced to H2O by ascorbate peroxidase using ascorbate, which generates monodehydroascorbate. Monodehydroascorbate is a radical. It can be reduced to ascorbate by monodehydroascorbate reductase. If not reduced rapidly, monodehydroascorbate is disproportionated into ascorbate and dehydroascorbate. Dehydroascorbate is reduced to ascorbate by dehydroascorbate reductase using reduced glutathione as the reducing agent. Oxidized glutathione is in-turn reduced by glutathione reductase using NADPH. The ascorbate-glutathione cycle presents in at least four different subcellular locations including the cytosol, chloroplast, mitochondrion and peroxisome. Studies of the Arabidopsis enzymes of the pathway show that the same set of enzymes, including ascorbate peroxidase, monodehydroascorbate reductase and glutathione reductase, are dual targeted to chloroplast and mitochondrion[PMID 12954611].

Reaction steps:
1. dehydroascorbate + 2 glutathione => L-ascorbate + glutathione disulfide (EC 1.8.5.1; 1.8.5.1-RXN)
   enzyme: dehydroascorbate reductase, encoded by CAL_G009760, CAL_G008708, CAL_G014955, CAL_G004818
   follows step 4
2. 2 L-ascorbate + hydrogen peroxide + 2 H+ => 2 monodehydroascorbate radical + 2 H2O (EC 1.11.1.11; RXN-3521)
   enzyme: L-ascorbate peroxidase, encoded by CAL_G003166, CAL_G014215, CAL_G014803, CAL_G005684, CAL_G016060, CAL_G003165, CAL_G016059, CAL_G000202, CAL_G006743, CAL_G010500, CAL_G016061
   follows step 3
3. H+ + 2 monodehydroascorbate radical + NADPH => 2 L-ascorbate + NADP+ + 2 H+ (EC 1.6.5; RXN-3522)
   no enzyme is linked to this step in the database
4. 2 monodehydroascorbate radical => L-ascorbate + dehydroascorbate + 2 H+ (RXN-3523; spontaneous)
   follows step 2

Genes (15): CAL_G009760, CAL_G008708, CAL_G014955, CAL_G004818, CAL_G003166, CAL_G014215, CAL_G014803, CAL_G005684, CAL_G016060, CAL_G003165, CAL_G016059, CAL_G000202, CAL_G006743, CAL_G010500, CAL_G016061
